EMBL GEMs Haemophilus felis CCUG 31170, a genome-scale metabolic model of Haemophilus felis CCUG 31170: subsystems with one or two reactions
The model file names no subsystems; reactions are grouped by the subsystem or pathway that their identifiers have in BiGG, VMH, KEGG or MetaCyc, so a group may be only a fragment of its pathway.

- ATP [cytosol] + H2O [cytosol] + L-Arginine [extracellular space] → ADP [cytosol] + L-Arginine [cytosol] + H+ [cytosol] + Phosphate [cytosol]. L-arginine transport via ABC system (EC 3.6.3.21), encoded by WP_078238973.1 and WP_078238974.1 and WP_078238975.1 and WP_078238977.1.
- ATP [cytosol] + H2O [cytosol] + Raffinose [extracellular space] → ADP [cytosol] + H+ [cytosol] + Phosphate [cytosol] + Raffinose [cytosol]. Raffinose transport via ABC system (import), no gene assigned.
Subsystem: ATP-driven transport

- Phosphate + Cellobiose ⇌ D-Glucose 1-phosphate + D-Glucose in the cytosol. Cellobiose phosphorylase (EC 2.4.1.20), no gene assigned.
Subsystem: Cellulose Metabolism

- H2O + Choline sulfate → Choline + H+ + Sulfate in the cytosol. CHOLINE-SULFATASE-RXN (EC 3.1.6.6), encoded by WP_078240228.1.
Subsystem: Alternate Carbon and Nitrogen source, Amines and Polyamines Metabolism

- CMP + CTP ⇌ 2 CDP in the cytosol. Adenylate kinase, encoded by WP_078239139.1.
- CTP + DCMP ⇌ CDP + DCDP in the cytosol. Adenylate kinase, encoded by WP_078239139.1.
Subsystem: Nucleotides

- ATP + Dihydroxyacetone → ADP + Dihydroxyacetone phosphate + H+ in the cytosol. Dihydroxyacetone kinase (EC 2.7.1.29), encoded by WP_078240449.1.
Subsystem: Glycerolipid metabolism

- (S)-Dihydroorotate + Menaquinone 6 ⇌ Orotate + Menaquinol 6 in the cytosol. DHORD3 (EC 1.3.3.1), no gene assigned.
Subsystem: UTP/CTP de novo Synthesis

- ATP + Coenzyme A + Hexadecanoate (n-C16:0) → AMP + Palmitoyl-CoA (n-C16:0CoA) + Diphosphate in the cytosol. Fatty acid  CoA ligase  hexadecanoate (EC 6.2.1.3), encoded by WP_078240644.1.
Subsystem: Fatty acid activation

- 2 Flavodoxin semi oxidized + Nicotinamide adenine dinucleotide phosphate - reduced → 2 Flavodoxin reduced + H+ + Nicotinamide adenine dinucleotide phosphate in the cytosol. Flavodoxin reductase (NADPH), no gene assigned.
Subsystem: Iron uptake and metabolism

- 2 Flavodoxin reduced + H+ + Nicotinamide adenine dinucleotide - reduced + 2 Nicotinamide adenine dinucleotide phosphate ⇌ 2 Flavodoxin semi oxidized + Nicotinamide adenine dinucleotide + 2 Nicotinamide adenine dinucleotide phosphate - reduced in the cytosol. Flavodoxin : nadp reductase, no gene assigned.
Subsystem: Energy Metabolism

- ATP + (R)-Glycerate → 3-Phospho-D-glycerate + ADP + H+ in the cytosol. Glycerate kinase (EC 2.7.1.31), encoded by WP_078240428.1.
Subsystem: Glyoxylate Metabolism

- Glycolate + O2 → Glyoxylate + Hydrogen peroxide in the cytosol. Glycolate oxidase (EC 1.1.3.15), encoded by WP_078240688.1.
- Glyoxylate + L-Serine ⇌ Glycine + Hydroxypyruvate in the cytosol. Serine-glyoxilate aminotransferase (EC 2.6.1.45), no gene assigned.
Subsystem: Glyoxylate and dicarboxylate metabolism

- (R)-S-Lactoylglutathione ⇌ Reduced glutathione + Methylglyoxal in the cytosol. Glyoxalase I; Ni-dependent (EC 4.4.1.5), encoded by WP_078240551.1.
Subsystem: Calvin cycle/Pentose phosphate pathway

- CO2 + H2O ⇌ H+ + Bicarbonate in the cytosol. HCO3 equilibration reaction (EC 4.2.1.1), encoded by WP_078240721.1 (can also be spontaneous).
Subsystem: Butanoate metabolism

- 2 H+ [cytosol] + H2 [extracellular space] + Menaquinone 6 [cytosol] → 2 H+ [extracellular space] + Menaquinol 6 [cytosol]. HYDA1, no gene assigned.
Subsystem: Respiratory chain

- ATP + 2-Inosose → ADP + Dihydroxyacetone phosphate + 2 H+ + Malonate semialdehyde in the cytosol. Inositol catabolic reactions  lumped, no gene assigned.
Subsystem: Carbohydrates and related molecules

- H+ + H2O + 5-Methylcytosine ⇌ Ammonium + Thymine in the cytosol. 5-Methylcytosine aminohydrolase (EC 3.5.4.1), encoded by WP_078240024.1.
Subsystem: Nucleotide Metabolism

- 2-C-methyl-D-erythritol 2,4-cyclodiphosphate + H+ → 1-hydroxy-2-methyl-2-(E)-butenyl 4-diphosphate + H2O in the cytosol. 2C-methyl-D-erythritol 2,4 cyclodiphosphate dehydratase, encoded by WP_078240366.1.
Subsystem: Polyprenyl Metabolism

- D-Glucose 6-phosphate → 1D-myo-Inositol 1-phosphate in the cytosol. Myo Inositol 1 phosphate synthase (EC 5.5.1.4), no gene assigned.
Subsystem: Inositol phosphate metabolism

- Coenzyme A + Nicotinamide adenine dinucleotide + Propanal ⇌ H+ + Nicotinamide adenine dinucleotide - reduced + Propanoyl-CoA in the cytosol. Methylmalonate-semialdehyde dehydrogenase (propanol) (EC 1.2.1.87), no gene assigned.
Subsystem: 1 2 Propanediol Catabolism

- 3 H2O + 3 Nicotinamide adenine dinucleotide phosphate + Methanethiol ⇌ 4 H+ + Methanesulfonate + 3 Nicotinamide adenine dinucleotide phosphate - reduced in the cytosol. Metanesulfonate reductase  NADPH2 (EC 1.8.2.2), no gene assigned.
- 2 Reduced glutathione + Thiosulfate ⇌ Oxidized glutathione + Hydrogen sulfide + Sulfite in the cytosol. Thiosulfate Reductase (EC 2.8.1.3), no gene assigned.
Subsystem: Sulfur metabolism

- ATP + H2O → ADP + H+ + Phosphate in the cytosol. Nucleoside-triphosphatase (ATP) (EC 3.6.4.9), encoded by WP_078238889.1 or WP_078238954.1 or WP_078239633.1 or WP_078240645.1.
- ATP + H2O → ADP + H+ + Phosphate in the cytosol. ATP maintenance requirement (EC 3.6.1.15, 3.6.1.3, 3.6.1.5), spontaneous (no gene).
Subsystem: Biomass and maintenance functions

- Chorismate + Ammonium → 4-amino-4-deoxychorismate + H2O in the cytosol. PABB (EC 2.6.1.85), encoded by WP_078239461.1.
Subsystem: Folate biosynthesis

- Phenylacetic acid [extracellular space] ⇌ Phenylacetic acid [periplasm]. Phenylacetic acid transport via outer membrane porin, encoded by WP_078239152.1 or WP_078239524.1 or WP_078239608.1 or WP_078239987.1.
Subsystem: Aromatic Acid Breakdown

- H+ [extracellular space] + Phenylpropanoate [extracellular space] ⇌ H+ [cytosol] + Phenylpropanoate [cytosol]. 3-phenylpropionate transport via proton symport, reversible, encoded by WP_078239363.1.
Subsystem: Putative Transporters

- H2O + Raffinose → D-Fructose + Melibiose in the cytosol. Raffinose hydrolyzing enzyme (EC 3.2.1.26), encoded by WP_078238705.1.
Subsystem: Raffinose Metabolism

- H2O + Raffinose → D-Fructose + Melibiose in the periplasm. Raffinose hydrolase (EC 3.2.1.26), no gene assigned.
Subsystem: Alternate Carbon source

- H+ [extracellular space] + D-Sorbitol [extracellular space] → H+ [cytosol] + D-Sorbitol [cytosol]. D sorbitol transport in via proton symport, no gene assigned.
Subsystem: Secondary transporters

- Pyruvate + L-Serine ⇌ L-Alanine + Hydroxypyruvate in the cytosol. Serine-pyruvate aminotransferase (EC 2.6.1.51), no gene assigned.
Subsystem: Alanine, aspartate and glutamate metabolism

- H+ + Nicotinamide adenine dinucleotide phosphate - reduced + Succinyl-CoA ⇌ Coenzyme A + Nicotinamide adenine dinucleotide phosphate + Succinic semialdehyde in the cytosol. Succinyl-coA reductase (NADPH) (EC 1.2.1.76), no gene assigned.
Subsystem: Oxidoreduction of electron transfer metabolites

- ATP [cytosol] + H2O [cytosol] + Succinate [extracellular space] → ADP [cytosol] + H+ [cytosol] + Phosphate [cytosol] + Succinate [cytosol]. Succinate transport via ABC system, encoded by WP_078239446.1.
Subsystem: SUCC transport

- Succinate [cytosol] + Fumarate [extracellular space] ⇌ Fumarate [cytosol] + Succinate [extracellular space]. Succinate:fumarate antiporter, encoded by WP_078238786.1 or WP_078239776.1.
Subsystem: FUM transport

- 4 H+ + 3 Nicotinamide adenine dinucleotide phosphate - reduced + Sulfite → 3 H2O + Hydrogen sulfide + 3 Nicotinamide adenine dinucleotide phosphate in the cytosol. Sulfite reductase  NADPH2 (EC 1.8.1.2), encoded by WP_078239818.1.
Subsystem: Phosphate and sulfur

- Hydrogen peroxide + Reduced thioredoxin → 2 H2O + Oxidized thioredoxin in the cytosol. Hydrogen peroxide reductase (thioredoxin) (EC 1.11.1.16), encoded by (WP_078238816.1 and WP_078239563.1) or (WP_078238816.1 and WP_078240592.1).
Subsystem: Cofactor and Prosthetic Group Metabolism

- L-Allo-threonine → Acetaldehyde + Glycine in the cytosol. L-allo-Threonine Aldolase (EC 4.1.2.5), encoded by WP_078240328.1.
- L-Threonine → Acetaldehyde + Glycine in the cytosol. Threonine aldolase (EC 4.1.2.5), encoded by WP_078240328.1.
Subsystem: Glycine, serine, alanine, and threonine metabolism

- H2O + Thiamin → 4-Amino-5-hydroxymethyl-2-methylpyrimidine + 4-Methyl-5-(2-hydroxyethyl)-thiazole + H+ in the cytosol. Thiaminase (EC 3.5.99.2), encoded by WP_078240286.1.
Subsystem: Thiamine metabolism